A KEGG organism pathway
Organism: Sulfuricella denitrificans (Prokaryotes > Bacteria > Betaproteobacteria > Sulfuricella)
Genes are placed on KEGG's reference pathway by orthology. The organism may not use every step.

Reaction sequence 1 (genes listed for only part of it):
1. GTP => Formamidopyrimidine nucleoside triphosphate. GTP + H2O <=> Formamidopyrimidine nucleoside triphosphate (R00428, EC 3.5.4.16). Catalysed by GTP cyclohydrolase IA: folE (SCD_n00522); GTP cyclohydrolase IB: SCD_n02193.
2. Formamidopyrimidine nucleoside triphosphate => 2,5-Diaminopyrimidine nucleoside triphosphate. Formamidopyrimidine nucleoside triphosphate + H2O <=> 2,5-Diaminopyrimidine nucleoside triphosphate + Formate (R05046, EC 3.5.4.16). Catalysed by GTP cyclohydrolase IA: folE; GTP cyclohydrolase IB: SCD_n02193.
3. 2,5-Diaminopyrimidine nucleoside triphosphate <=> 2,5-Diamino-6-(5'-triphosphoryl-3',4'-trihydroxy-2'-oxopentyl)-amino-4-oxopyrimidine (R05048, EC 3.5.4.16). Catalysed by GTP cyclohydrolase IA: folE; GTP cyclohydrolase IB: SCD_n02193.
4. 2,5-Diamino-6-(5'-triphosphoryl-3',4'-trihydroxy-2'-oxopentyl)-amino-4-oxopyrimidine => 7,8-Dihydroneopterin 3'-triphosphate. 7,8-Dihydroneopterin 3'-triphosphate + H2O <=> 2,5-Diamino-6-(5'-triphosphoryl-3',4'-trihydroxy-2'-oxopentyl)-amino-4-oxopyrimidine (R04639, EC 3.5.4.16). Catalysed by GTP cyclohydrolase IA: folE; GTP cyclohydrolase IB: SCD_n02193.
5. 7,8-Dihydroneopterin 3'-triphosphate => Dihydroneopterin phosphate. 7,8-Dihydroneopterin 3'-triphosphate + H2O <=> Dihydroneopterin phosphate + Diphosphate (R04638, EC 3.6.1.67). Catalysed by dihydroneopterin triphosphate diphosphatase: ntpA (SCD_n00664).
6. Dihydroneopterin phosphate => 7,8-Dihydroneopterin. Reaction R04621. No gene is listed for this step.
Alternative to steps 5-6: 7,8-Dihydroneopterin 3'-triphosphate => 7,8-Dihydroneopterin. 7,8-Dihydroneopterin 3'-triphosphate + 3 H2O <=> 7,8-Dihydroneopterin + 3 Orthophosphate (R04620, EC 3.1.3.1). Catalysed by alkaline phosphatase: SCD_n02805.
7. 7,8-Dihydroneopterin => 6-(Hydroxymethyl)-7,8-dihydropterin. 7,8-Dihydroneopterin <=> Glycolaldehyde + 6-(Hydroxymethyl)-7,8-dihydropterin (R03504, EC 4.1.2.25). Catalysed by 7,8-dihydroneopterin aldolase/epimerase/oxygenase: folB (SCD_n02454).
8. 6-(Hydroxymethyl)-7,8-dihydropterin => 6-Hydroxymethyl-7,8-dihydropterin diphosphate. ATP + 6-(Hydroxymethyl)-7,8-dihydropterin <=> AMP + 6-Hydroxymethyl-7,8-dihydropterin diphosphate (R03503, EC 2.7.6.3). Catalysed by 2-amino-4-hydroxy-6-hydroxymethyldihydropteridine diphosphokinase: SCD_n02220.
9. From the product of step 7: 6-(Hydroxymethyl)-7,8-dihydropterin => Dihydropteroate. 6-(Hydroxymethyl)-7,8-dihydropterin + 4-Aminobenzoate <=> Dihydropteroate + H2O (R03066, EC 2.5.1.15). Catalysed by dihydropteroate synthase: SCD_n00925.
10. From the product of step 8: 6-Hydroxymethyl-7,8-dihydropterin diphosphate => Dihydropteroate. 6-Hydroxymethyl-7,8-dihydropterin diphosphate + 4-Aminobenzoate <=> Diphosphate + Dihydropteroate (R03067, EC 2.5.1.15). Catalysed by dihydropteroate synthase: SCD_n00925.
11. Dihydropteroate => Dihydrofolate. ATP + Dihydropteroate + L-Glutamate <=> ADP + Orthophosphate + Dihydrofolate (R02237, EC 6.3.2.12, 6.3.2.17). Catalysed by dihydrofolate synthase / folylpolyglutamate synthase: SCD_n00886.
12. Dihydrofolate <=> Tetrahydrofolate. Tetrahydrofolate + NAD+ <=> Dihydrofolate + NADH + H+ (R00936, EC 1.5.1.3). Catalysed by dihydrofolate reductase: SCD_n01866. Alternatively: Tetrahydrofolate + NADP+ <=> Dihydrofolate + NADPH + H+ (R00939, EC 1.5.1.3). Catalysed by dihydrofolate reductase: SCD_n01866.

Reaction sequence 2:
1. GTP => Formamidopyrimidine nucleoside triphosphate. Reaction R00428 (folE, SCD_n02193), as in step 1 of reaction sequence 1.
2. Formamidopyrimidine nucleoside triphosphate => 2,5-Diaminopyrimidine nucleoside triphosphate. Reaction R05046 (folE, SCD_n02193), as in step 2 of reaction sequence 1.
3. 2,5-Diaminopyrimidine nucleoside triphosphate => 2,5-Diamino-6-(5'-triphosphoryl-3',4'-trihydroxy-2'-oxopentyl)-amino-4-oxopyrimidine. Reaction R05048 (folE, SCD_n02193), as in step 3 of reaction sequence 1.
4. 2,5-Diamino-6-(5'-triphosphoryl-3',4'-trihydroxy-2'-oxopentyl)-amino-4-oxopyrimidine => 7,8-Dihydroneopterin 3'-triphosphate. Reaction R04639 (folE, SCD_n02193), as in step 4 of reaction sequence 1.
5. 7,8-Dihydroneopterin 3'-triphosphate => 6-Carboxy-5,6,7,8-tetrahydropterin. 7,8-Dihydroneopterin 3'-triphosphate + H2O <=> 6-Carboxy-5,6,7,8-tetrahydropterin + Acetaldehyde + Triphosphate (R09959, EC 4.1.2.50). Catalysed by 6-pyruvoyltetrahydropterin/6-carboxytetrahydropterin synthase: SCD_n01059.
6. 6-Carboxy-5,6,7,8-tetrahydropterin => 7-Carboxy-7-carbaguanine. 6-Carboxy-5,6,7,8-tetrahydropterin <=> 7-Carboxy-7-carbaguanine + Ammonia (R10002, EC 4.3.99.3). Catalysed by 7-carboxy-7-deazaguanine synthase: SCD_n00679.
7. 7-Carboxy-7-carbaguanine => 7-Cyano-7-carbaguanine. 2 ATP + Ammonia + 7-Carboxy-7-carbaguanine <=> 2 AMP + 2 Diphosphate + 7-Cyano-7-carbaguanine (R09978, EC 6.3.4.20). Catalysed by 7-cyano-7-deazaguanine synthase: SCD_n00782.
8. 7-Cyano-7-carbaguanine => 7-Aminomethyl-7-carbaguanine. 7-Aminomethyl-7-carbaguanine + 2 NADP+ <=> 7-Cyano-7-carbaguanine + 2 NADPH + 2 H+ (R07605, EC 1.7.1.13). Catalysed by 7-cyano-7-deazaguanine reductase: SCD_n01671.

Reaction sequence 3:
1. GTP => (8S)-3',8-Cyclo-7,8-dihydroguanosine 5'-triphosphate. GTP + S-Adenosyl-L-methionine + Reduced acceptor <=> (8S)-3',8-Cyclo-7,8-dihydroguanosine 5'-triphosphate + 5'-Deoxyadenosine + L-Methionine + Acceptor (R09394, EC 4.1.99.22). Catalysed by GTP 3',8-cyclase: moaA1 (SCD_n01290), moaA1 (SCD_n03112).
2. (8S)-3',8-Cyclo-7,8-dihydroguanosine 5'-triphosphate => Precursor Z. (8S)-3',8-Cyclo-7,8-dihydroguanosine 5'-triphosphate + H2O <=> Precursor Z + Diphosphate (R11372, EC 4.6.1.17). Catalysed by cyclic pyranopterin monophosphate synthase: moaC (SCD_n00797).
3. Precursor Z => Molybdopterin. Precursor Z + 2 Thiocarboxy-[sulfur-carrier protein] <=> Molybdopterin + 2 Sulfur-carrier protein (R09395, EC 2.8.1.12). Catalysed by molybdopterin synthase catalytic subunit: SCD_n01271.
4. Molybdopterin => Adenylated molybdopterin. ATP + Molybdopterin <=> Diphosphate + Adenylated molybdopterin (R09726, EC 2.7.7.75). Catalysed by molybdopterin adenylyltransferase: mogA (SCD_n00834).
5. Adenylated molybdopterin => Molybdoenzyme molybdenum cofactor. Adenylated molybdopterin + Molybdate <=> Molybdoenzyme molybdenum cofactor + AMP + H2O (R09735, EC 2.10.1.1). Catalysed by molybdopterin molybdotransferase: SCD_n01273.

Further reactions:
GTP => 2,5-Diamino-6-(5-phospho-D-ribosylamino)pyrimidin-4(3H)-one. GTP + 4 H2O <=> Formate + 2,5-Diamino-6-(5-phospho-D-ribosylamino)pyrimidin-4(3H)-one + 2 Orthophosphate (R00425, EC 3.5.4.25). Catalysed by 3,4-dihydroxy 2-butanone 4-phosphate synthase / GTP cyclohydrolase II: SCD_n00841.
7,8-Dihydroneopterin 3'-triphosphate => 6-Pyruvoyltetrahydropterin. 7,8-Dihydroneopterin 3'-triphosphate <=> 6-Pyruvoyltetrahydropterin + Triphosphate (R04286, EC 4.2.3.12). Catalysed by 6-pyruvoyltetrahydropterin/6-carboxytetrahydropterin synthase: SCD_n01059.
7,8-Dihydroneopterin => 7,8-Dihydroxanthopterin. 7,8-Dihydroneopterin + Oxygen <=> 7,8-Dihydroxanthopterin + Formate + Glycolaldehyde (R11037, EC 1.13.11.81). Catalysed by 7,8-dihydroneopterin aldolase/epimerase/oxygenase: folB.
7,8-Dihydroneopterin <=> 7,8-Dihydromonapterin (R11073, EC 5.1.99.8). Catalysed by 7,8-dihydroneopterin aldolase/epimerase/oxygenase: folB.
Dihydrofolate <=> Folate. Dihydrofolate + NAD+ <=> Folate + NADH + H+ (R02235, EC 1.5.1.3). Catalysed by dihydrofolate reductase: SCD_n01866.
Folate => Tetrahydrofolate. Tetrahydrofolate + 2 NAD+ <=> Folate + 2 NADH + 2 H+ (R00937, EC 1.5.1.3). Catalysed by dihydrofolate reductase: SCD_n01866.
Tetrahydrofolate <=> THF-L-glutamate. ATP + Tetrahydrofolate + L-Glutamate <=> ADP + Orthophosphate + THF-L-glutamate (R00942, EC 6.3.2.17). Catalysed by dihydrofolate synthase / folylpolyglutamate synthase: SCD_n00886.
Folate => Tetrahydrofolate. Tetrahydrofolate + 2 NADP+ <=> Folate + 2 NADPH + 2 H+ (R00940, EC 1.5.1.3). Catalysed by dihydrofolate reductase: SCD_n01866.
Dihydrofolate <=> Folate. Dihydrofolate + NADP+ <=> Folate + NADPH + H+ (R02236, EC 1.5.1.3). Catalysed by dihydrofolate reductase: SCD_n01866.
4a-Hydroxytetrahydrobiopterin => Dihydrobiopterin. 4a-Hydroxytetrahydrobiopterin <=> Dihydrobiopterin + H2O (R04734, EC 4.2.1.96). Catalysed by 4a-hydroxytetrahydrobiopterin dehydratase: phhB (SCD_n01939).
7,8-Dihydrobiopterin => Tetrahydrobiopterin. Tetrahydrobiopterin + NADP+ <=> 7,8-Dihydrobiopterin + NADPH + H+ (R11765, EC 1.5.1.3, 1.5.1.33). Catalysed by dihydrofolate reductase: SCD_n01866; pteridine reductase: SCD_n00413.
Molybdoenzyme molybdenum cofactor => Guanylyl molybdenum cofactor. Molybdoenzyme molybdenum cofactor + GTP <=> Guanylyl molybdenum cofactor + Diphosphate (R11581, EC 2.7.7.77). Catalysed by molybdenum cofactor guanylyltransferase: SCD_n00691.
Molybdoenzyme molybdenum cofactor => Cytidylyl molybdenum cofactor. Molybdoenzyme molybdenum cofactor + CTP <=> Cytidylyl molybdenum cofactor + Diphosphate (R11582, EC 2.7.7.76). Catalysed by molybdenum cofactor cytidylyltransferase: SCD_n01018.
4-Amino-4-deoxychorismate => 4-Aminobenzoate. 4-Amino-4-deoxychorismate <=> 4-Aminobenzoate + Pyruvate (R05553, EC 4.1.3.38). Catalysed by 4-amino-4-deoxychorismate lyase: SCD_n01529.
Biopterin => Tetrahydrobiopterin. Tetrahydrobiopterin + 2 NADP+ <=> Biopterin + 2 NADPH + 2 H+ (R01812, EC 1.5.1.33). Catalysed by pteridine reductase: SCD_n00413.
Biopterin => 7,8-Dihydrobiopterin. 7,8-Dihydrobiopterin + NADP+ <=> Biopterin + NADPH + H+ (R12644, EC 1.5.1.33). Catalysed by pteridine reductase: SCD_n00413.
Chorismate => 4-Amino-4-deoxychorismate. Chorismate + 2 L-Glutamine + H2O <=> 4-Amino-4-deoxychorismate + 2 L-Glutamate + Ammonia (R12939, EC 2.6.1.123). Catalysed by 4-amino-4-deoxychorismate synthase (2-amino-4-deoxychorismate-forming) component I: SCD_n01530.
THF-polyglutamate <=> THF-polyglutamate. ATP + THF-polyglutamate(n) + L-Glutamate <=> ADP + Orthophosphate + THF-polyglutamate(n+1) (R04241, EC 6.3.2.17). Catalysed by dihydrofolate synthase / folylpolyglutamate synthase: SCD_n00886.

This pathway is Folate biosynthesis - Sulfuricella denitrificans.
KEGG pathway sdr00790
Class: Metabolism > Metabolism of cofactors and vitamins

Modules complete in this genome:
Tetrahydrofolate biosynthesis, GTP => THF (M00126)
Molybdenum cofactor biosynthesis, GTP => molybdenum cofactor (M00880)
PreQ1 biosynthesis, GTP => 7-Aminomethyl-7-deazaguanine (M00988)
